Polymyxin Resistance (SMP0477579)

Organism: Bacteroides sp. 2_1_22
Category: Metabolite Pathway / Metabolic
Propagated by homology from SMP0002065

Summary:
UDP-glucuronic acid compound undergoes a NAD dependent reaction through a bifunctional polymyxin resistance protein to produce UDP-Beta-L-threo-pentapyranos-4-ulose. This compound then reacts with L-glutamic acid through a UDP-4-amino-4-deoxy-L-arabinose--oxoglutarate aminotransferase to produce an oxoglutaric acid and UDP-4-amino-4-deoxy-beta-L-arabinopyranose The latter compound interacts with a N10-formyl-tetrahydrofolate through a bifunctional polymyxin resistance protein ArnA, resulting in a tetrahydrofolate, a hydrogen ion and a UDP-4-deoxy-4-formamido-beta-L-arabinopyranose, which in turn reacts with a product of the methylerythritol phosphate and polysoprenoid biosynthesis pathway, di-trans,octa-cis-undecaprenyl phosphate to produce a 4-deoxy-4-formamido-alpha-L-arabinopyranosyl ditrans, octacis-undecaprenyl phosphate. The compound 4-deoxy-4-formamido-alpha-L-arabinopyranosyl ditrans, octacis-undecaprenyl phosphate hypothetically reacts with water and results in the release of a formic acid and 4-amino-4-deoxy-α-L-arabinopyranosyl ditrans,octacis-undecaprenyl phosphate which in turn reacts with a KDO2-lipid A through a 4-amino-4-deoxy-L-arabinose transferase resulting in the release of a di-trans,octa-cis-undecaprenyl phosphate and a L-Ara4N-modified KDO2-Lipid A

Proteins:
Methionyl-tRNA formyltransferase; Aminotransferase

Genes in the diagram:
fmt, HMPREF0102_01345, HMPREF0102_02197, HMPREF0102_00440

Compounds and other labels in the diagram:
(KDO)2-lipid A; 10-Formyltetrahydrofolate; 4-Amino-4-deoxy-α-L-arabinopyranosyl di-trans,octa-cis-undecaprenyl phosphate; 4-deoxy-4-formamido-α-L-arabinopyranosyl ditrans,octacis-undecaprenyl phosphate; Carbon dioxide; di-trans,octa-cis-undecaprenyl diphosphate; di-trans,octa-cis-undecaprenyl phosphate; Formic acid; Hydrogen Ion; L-Ara4N-modified KDO2-Lipid A; L-Glutamic acid; NAD; NADH; Oxoglutaric acid; Protein; Tetrahydrofolate; UDP-4-amino-4-deoxy-β-L-arabinopyranose; UDP-4-deoxy-4-formamido-β-L-arabinopyranose; UDP-β-L-Threo-pentapyranos-4-ulose; Uridine diphosphate glucuronic acid; Water

Reactions among these elements:
1. 4-deoxy-4-formamido-α-L-arabinopyranosyl ditrans,octacis-undecaprenyl phosphate + Water => 4-Amino-4-deoxy-α-L-arabinopyranosyl di-trans,octa-cis-undecaprenyl phosphate + Formic acid